Glycerophospholipid metabolism - Citrifermentans bemidjiense
KEGG pathway gbm00564
Organism: Citrifermentans bemidjiense (Prokaryotes > Bacteria > Thermodesulfobacteriota > Citrifermentans)
Projected from a reference pathway through KEGG orthologs, so not all of it need apply to this organism.
Class: Metabolism > Lipid metabolism

## Phosphatidylethanolamine (PE) biosynthesis, PA => PS => PE (module M00093, complete in this genome)
1. Phosphatidate => CDP-diacylglycerol. CTP + Phosphatidate <=> Diphosphate + CDP-diacylglycerol (R01799, EC 2.7.7.41). Catalysed by phosphatidate cytidylyltransferase: cdsA (Gbem_2751).
2. CDP-diacylglycerol => Phosphatidylserine. CDP-diacylglycerol + L-Serine <=> CMP + Phosphatidylserine (R01800, EC 2.7.8.8). Catalysed by CDP-diacylglycerol---serine O-phosphatidyltransferase: pssA (Gbem_2743).
3. Phosphatidylserine => Phosphatidylethanolamine. Phosphatidylserine <=> Phosphatidylethanolamine + CO2 (R02055, EC 4.1.1.65). Catalysed by phosphatidylserine decarboxylase: Gbem_1862, Gbem_2744.

## Further reactions
- 1,2-Diacyl-sn-glycerol => Phosphatidate. ATP + 1,2-Diacyl-sn-glycerol <=> ADP + Phosphatidate (R02240, EC 2.7.1.107). Catalysed by diacylglycerol kinase (ATP): Gbem_0999.
- sn-Glycero-3-phosphocholine => sn-Glycerol 3-phosphate + Choline. sn-Glycero-3-phosphocholine + H2O <=> Choline + sn-Glycerol 3-phosphate (R01030, EC 3.1.4.46). Catalysed by glycerophosphoryl diester phosphodiesterase: ugpQ (Gbem_3150).
- sn-Glycerol 3-phosphate <=> Glycerone phosphate. sn-Glycerol 3-phosphate + NAD+ <=> Glycerone phosphate + NADH + H+ (R00842, EC 1.1.1.94). Catalysed by glycerol-3-phosphate dehydrogenase (NAD(P)+): gpsA (Gbem_0008).
- 1-Acyl-sn-glycerol 3-phosphate => Phosphatidate. Phosphatidate + CoA <=> 1-Acyl-sn-glycerol 3-phosphate + Acyl-CoA (R02241, EC 2.3.1.51). Catalysed by 1-acyl-sn-glycerol-3-phosphate acyltransferase: Gbem_2454, Gbem_3974.
- sn-Glycerol 3-phosphate <=> Glycerone phosphate. sn-Glycerol 3-phosphate + NADP+ <=> Glycerone phosphate + NADPH + H+ (R00844, EC 1.1.1.94). Catalysed by glycerol-3-phosphate dehydrogenase (NAD(P)+): gpsA.
- sn-Glycerol 3-phosphate <=> Glycerone phosphate. sn-Glycerol 3-phosphate + FAD <=> Glycerone phosphate + FADH2 (R00848, EC 1.1.5.3). Catalysed by glycerol-3-phosphate dehydrogenase: glpA (Gbem_3375).
- sn-Glycerol 3-phosphate => 1-Acyl-sn-glycerol 3-phosphate. Acyl phosphate + sn-Glycerol 3-phosphate <=> 1-Acyl-sn-glycerol 3-phosphate + Orthophosphate (R12241, EC 2.3.1.275). Catalysed by acyl phosphate:glycerol-3-phosphate acyltransferase: plsY (Gbem_0574).
- sn-Glycero-3-phosphoethanolamine => Ethanolamine + sn-Glycerol 3-phosphate. sn-Glycero-3-phosphoethanolamine + H2O <=> Ethanolamine + sn-Glycerol 3-phosphate (R01470, EC 3.1.4.46). Catalysed by glycerophosphoryl diester phosphodiesterase: ugpQ.
- 2-Acyl-sn-glycero-3-phosphoethanolamine => Phosphatidylethanolamine. Acyl-[acyl-carrier protein] + 2-Acyl-sn-glycero-3-phosphoethanolamine <=> Acyl-carrier protein + Phosphatidylethanolamine (R04864, EC 2.3.1.40). Catalysed by acyl-[acyl-carrier-protein]-phospholipid O-acyltransferase / long-chain-fatty-acid--[acyl-carrier-protein] ligase: Gbem_0302.
- CDP-diacylglycerol => Phosphatidylglycerophosphate. CDP-diacylglycerol + sn-Glycerol 3-phosphate <=> CMP + Phosphatidylglycerophosphate (R01801, EC 2.7.8.5). Catalysed by CDP-diacylglycerol---glycerol-3-phosphate 3-phosphatidyltransferase: pgsA (Gbem_1872).
- Phosphatidylglycerophosphate => Phosphatidylglycerol. Phosphatidylglycerophosphate + H2O <=> Phosphatidylglycerol + Orthophosphate (R02029, EC 3.1.3.27). Catalysed by phosphatidylglycerophosphatase A: pgpA (Gbem_3627).
- Phosphatidylglycerol => Cardiolipin. 2 Phosphatidylglycerol <=> Cardiolipin + Glycerol (R07390, EC 2.7.8.-). Catalysed by cardiolipin synthase A/B: cls-1 (Gbem_2797), cls-2 (Gbem_3530).

## Compounds on the reference map, across all species
Acyl-CoA; Acetaldehyde; sn-Glycerol 3-phosphate; Glycerone phosphate; Choline; Phosphatidylcholine; Ethanolamine; CDP-diacylglycerol; CDP-choline; Phosphatidylglycerol; Ethanolamine phosphate; Phosphatidylethanolamine; Phosphatidate; CDP-glycerol; CDP-ethanolamine; Choline phosphate; 1,2-Diacyl-sn-glycerol; sn-Glycero-3-phosphocholine; 1-Acyl-sn-glycerol 3-phosphate; 1-Phosphatidyl-D-myo-inositol; N-Methylethanolamine phosphate; sn-Glycero-3-phosphoethanolamine; Phosphatidyl-N-methylethanolamine; Acetylcholine; Phosphatidylserine; Acylglycerone phosphate; 1-Acylglycerophosphoinositol; L-Serine-phosphoethanolamine; Phosphatidylglycerophosphate; 2-Acyl-sn-glycerol 3-phosphate; 1-Acyl-sn-glycero-3-phosphocholine; 2-Acyl-sn-glycero-3-phosphocholine; Phosphatidyl-N-dimethylethanolamine; 1-Acyl-sn-glycero-3-phosphoethanolamine; 2-Acyl-sn-glycero-3-phosphoethanolamine; 2-Acyl-sn-glycero-3-phosphoserine; Aminoacyl-phosphatidylglycerol; Cardiolipin; Triethanolamine; Diethanolamine; Phosphodimethylethanolamine; 1-Acyl-sn-glycero-3-phosphoserine; 1-Acyl-sn-glycero-3-phosphoglycerol; Monolysocardiolipin; Diacylglycerylhomoserine; Diacylglyceryl-N,N,N-trimethylhomoserine

## Modules complete in this genome
- Phosphatidylethanolamine (PE) biosynthesis, PA => PS => PE (M00093)
